DNA replication - Candidatus Planktophila vernalis
KEGG pathway pvn03030
Organism: Candidatus Planktophila vernalis (Prokaryotes > Bacteria > Actinomycetota > Planktophila)
Projected from a reference pathway through KEGG orthologs, so not all of it need apply to this organism.
Class: Genetic Information Processing > Replication and repair

A complex network of interacting proteins and enzymes is required for DNA replication. Generally, DNA replication follows a multistep enzymatic pathway. At the DNA replication fork, a DNA helicase (DnaB or MCM complex) precedes the DNA synthetic machinery and unwinds the duplex parental DNA in cooperation with the SSB or RPA. On the leading strand, replication occurs continuously in a 5 to 3 direction, whereas on the lagging strand, DNA replication occurs discontinuously by synthesis and joining of short Okazaki fragments. In prokaryotes, the leading strand replication apparatus consists of a DNA polymerase (pol III core), a sliding clamp (beta), and a clamp loader (gamma delta complex). The DNA primase (DnaG) is needed to form RNA primers. Normally, during replication of the lagging-strand DNA template, an RNA primer is removed either by an RNase H or by the 5 to 3 exonuclease activity of DNA pol I, and the DNA ligase joins the Okazaki fragments. In eukaryotes, three DNA polymerases (alpha, delta, and epsilon) have been identified. DNA primase forms a permanent complex with DNA polymerase alpha. PCNA and RFC function as a clamp and a clamp loader. FEN 1 and RNase H1 remove the RNA from the Okazaki fragments and DNA ligase I joins the DNA.

## Genes
* A7sIIA15_03210: DNA polymerase III subunit epsilon [K02342; EC 2.7.7.7]
* A7sIIA15_04175: DNA polymerase III subunit alpha [K02337; EC 2.7.7.7]
* A7sIIA15_00275: DNA polymerase III subunit gamma/tau [K02343; EC 2.7.7.7]
* A7sIIA15_06740: DNA polymerase III subunit delta' [K02341; EC 2.7.7.7]
* A7sIIA15_02340: DNA polymerase III subunit delta [K02340; EC 2.7.7.7]
* A7sIIA15_00010: DNA polymerase III subunit beta [K02338; EC 2.7.7.7]
* A7sIIA15_06870: replicative DNA helicase [K02314; EC 5.6.2.3]
* A7sIIA15_02105: DNA primase [K02316; EC 2.7.7.101]
* A7sIIA15_03790: single-strand DNA-binding protein [K03111]
* A7sIIA15_06895: single-strand DNA-binding protein [K03111]
* A7sIIA15_01770: probable phosphoglycerate mutase [K22316; EC 3.1.26.4, 3.1.3.73]
* A7sIIA15_04460: ribonuclease HII [K03470; EC 3.1.26.4]
* A7sIIA15_02295: DNA ligase (NAD+) [K01972; EC 6.5.1.2]
